Solute transport > carrier-mediated transport > ZIP family > metal cation transporter (ZTP)
Spirodela polyrhiza, MapMan bin assignment (MapMan store resource 545)

Identifier: 24.2.11.4
Parent bin: Solute transport > carrier-mediated transport > ZIP family

Genes assigned to this bin (1):
- spipo12g0033400
